Tetrahydrofolate biosynthesis in Fischerella major NIES-592

Class: Cofactor biosynthesis. Proteins placed by automatic annotation (unreviewed entries).

Sub-pathway: 2-amino-4-hydroxy-6-hydroxymethyl-7,8-dihydropteridine diphosphate from 7,8-dihydroneopterin triphosphate
Step 3 of 4: dihydroneopterin aldolase (EC 4.1.2.25). Genes: NIES592_05965 (A0A1U7H3I0)
  7,8-dihydroneopterin = 6-hydroxymethyl-7,8-dihydropterin + glycolaldehyde [RHEA:10540]
Step 4 of 4: 2-amino-4-hydroxy-6-hydroxymethyldihydropteridine diphosphokinase (EC 2.7.6.3). Genes: NIES592_21230 (A0A1U7GU63)
  6-hydroxymethyl-7,8-dihydropterin + ATP = (7,8-dihydropterin-6-yl)methyl diphosphate + AMP + H(+) [RHEA:11412]

Sub-pathway: 7,8-dihydrofolate from 2-amino-4-hydroxy-6-hydroxymethyl-7,8-dihydropteridine diphosphate and 4-aminobenzoate
Step 1 of 2: dihydropteroate synthase (EC 2.5.1.15). Genes: NIES592_10950 (A0A1U7GZG2)
  (7,8-dihydropterin-6-yl)methyl diphosphate + 4-aminobenzoate = 7,8-dihydropteroate + diphosphate [RHEA:19949]
